Organism: Zea mays CML69
Source: MaizeGDB_E2P2_CML69 E2P2 pathway table (computationally predicted pathway/genome database)

Reaction steps:
1. 2 geranylgeranyl diphosphate => prephytoene diphosphate + diphosphate (EC 2.5.1.32)
   no enzyme is linked to this step in the database
2. prephytoene diphosphate => 15-cis-phytoene + diphosphate (EC 2.5.1.32)
   no enzyme is linked to this step in the database
3. 15-cis-phytoene + a plastoquinone => 15,9'-di-cis-phytofluene + a plastoquinol
   no enzyme is linked to this step in the database
4. 15,9'-di-cis-phytofluene + a plastoquinone => 9,15,9'-tri-cis-ζ-carotene + a plastoquinol
   no enzyme is linked to this step in the database
5. 9,15,9'-tri-cis-ζ-carotene <=> 9,9'-di-cis-ζ-carotene (EC 5.2.1.12; spontaneous)
   enzyme: zeta-carotene isomerase, encoded by Zm00020ab415130
6. 9,9'-di-cis-ζ-carotene + an electron-transfer quinone => 7,9,9'-cis-neurosporene + an electron-transfer quinol
   no enzyme is linked to this step in the database
7. 7,9,9'-cis-neurosporene + an electron-transfer quinone => prolycopene + an electron-transfer quinol
   no enzyme is linked to this step in the database
8. prolycopene => all-trans-lycopene (EC 5.2.1.13)
   enzyme: prolycopene isomerase, encoded by Zm00020ab114930, Zm00020ab203060, Zm00020ab213910

Genes (4): Zm00020ab415130, Zm00020ab114930, Zm00020ab203060, Zm00020ab213910

Pathway name: trans-lycopene biosynthesis II (oxygenic phototrophs and green sulfur bacteria)

Identifier: PWY-6475
Pathway class: Lycopene Biosynthesis
Linked pathways: geranylgeranyl diphosphate -> geranylgeranyl diphosphate biosynthesis
Evidence in the reference record: computational

Summary (from the reference record of this pathway):
General Background all-trans-lycopene is a bright red carotenoid pigment and phytochemical found in many photosynthetic organisms. Its name is derived from the name of the tomato plant, Solanum lycopersicum, in which it is found in large amounts. all-trans-lycopene is an important intermediate in the biosynthesis of many carotenoids, which are responsible for pigmentation, photosynthesis, and photo-protection in plants, algae, and other photosynthetic organisms. About This Pathway The first committed step of carotenoid biosynthesis is that of the formation of 15-cis-phytoene from all-trans-geranyl-geranyl diphosphate. This conversion is in fact a two-step reaction catalyzed by the enzyme phytoene synthase. Bacteria and plants differ in their conversion of 15-cis-phytoene to all-trans-lycopene. This pathway describes the pathway found in plant and cyanobacteria, while the bacterial pathway is described in trans-lycopene biosynthesis I (bacteria). The first committed step of carotenoid biosynthesis is that of the formation of 15-cis-phytoene from all-trans-geranyl-geranyl diphosphate. This conversion is in fact a two-step reaction catalyzed by the enzyme phytoene synthase. In plants 15-cis-phytoene then undergoes a series of four desaturation reactions leading to the formation of all-trans-lycopene via 9,15,9'-tri-cis-ζ-carotene, 9,9'-di-cis-ζ-carotene and prolycopene. To catalyze this transofrmation, plants and cyanobacteria require two phylogenetically related desaturases and two isomerases, encoded by PDS, Z-ISO, ZDS and CRTISO. The first desaturase, phytoene desaturase (PDS), removes two hydrogens and introduces trans double bonds at 11 and 11', along with a cis bond at the 9 and 9' double bond positions, producing 9,15,9'-tri-cis-ζ-carotene which is isomerized at the 15-cis double bond to 9,9'-di-cis-ζ-carotene by ζ-carotene isomerase (Z-ISO). The downstream steps in the pathway are still under investigation. In one proposed route for all-trans-lycopene formation, the second desaturase, ζ-carotene desaturase (ZDS), removes two hydrogens and introduces cis double bonds at the 7 and 7' positions, leading to formation of conjugated cis double bonds at 7,9 and 7', 9'. Finally, the second isomerase, carotene isomerase (CRTISO), isomerizes the cis double bonds at 7,9 and 7', 9', producing all-trans-lycopene [PMID 18948076, 20335404]. The accumulation of prolycopene in tangerine tomato mutants [PMID 15557094], as well as the biochemical activities tested for CRTISO and ZDS support the existence of this branch of the pathway [PMID 18948076, 15557094]. However, in vitro enzymatic assays reveal that carotene isomerase (CRTISO) can also act directly on 7,9,9'-cis-neurosporene indicating that an isomerization of this intermediate might precede the second desaturation. If this is the case, then the following reaction from 9'-cis-neurosporene to 7',9'-cis-lycopene would be expected to be catalyzed by a ZDS enzyme. The final proposed step in this pathway has not been experimentally verified but researchers hypothesize that CRTISO would catalyze this alternate reaction that leads to the production of all-trans-lycopene [PMID 15557094]. Additional assays revealed that plants use oxidized plastoquinones as electron acceptors in the desaturation sequence. Further research will be required to determine whether different plant species use one or more of these alternative routes for producing all-trans-lycopene in vivo.
